IMP biosynthesis via salvage pathway in Bacillus swezeyi

Class: Purine metabolism. Proteins placed by automatic annotation (unreviewed entries).

Sub-pathway: IMP from hypoxanthine
Step 1 of 1: hypoxanthine phosphoribosyltransferase (EC 2.4.2.8). Genes: BW143_05950 (A0A1R1RYM2)
  IMP + diphosphate = hypoxanthine + 5-phospho-alpha-D-ribose 1-diphosphate [RHEA:17973]
  GMP + diphosphate = guanine + 5-phospho-alpha-D-ribose 1-diphosphate [RHEA:25424]
